# Vesicle trafficking > post-Golgi trafficking > coat protein recruiting > ARF-GTPase activation > class I ARF-GAP protein

Organism: Phyllostachys edulis
Source: MapMan bin assignment (PLAZA 5.0)

Genes assigned to this bin (6):
- PH02Gene04679
- PH02Gene07138
- PH02Gene08637
- PH02Gene23617
- PH02Gene39167
- PH02Gene47811

Identifier: 22.3.2.3.1
Parent bin: Vesicle trafficking > post-Golgi trafficking > coat protein recruiting > ARF-GTPase activation
